MapMan bin: RNA processing > mRNA silencing > miRNA/siRNA methyltransferase (HEN1)
Species: Secale cereale
Database: MapMan bin assignment (PLAZA 5.0)
Identifier: 16.9.3
Parent bin: RNA processing > mRNA silencing

Genes assigned to this bin (1):
- GWHGASIY008920
